GDP-alpha-D-mannose biosynthesis in Drosophila persimilis

Class: Nucleotide-sugar biosynthesis. Proteins placed by automatic annotation (unreviewed entries).

Sub-pathway: alpha-D-mannose 1-phosphate from D-fructose 6-phosphate
Step 1 of 2: mannose-6-phosphate isomerase (EC 5.3.1.8). Genes: Dper\GL24302 (Dper_GL24302, B4G560)
  D-mannose 6-phosphate = D-fructose 6-phosphate [RHEA:12356]
Step 2 of 2: phosphomannomutase (EC 5.4.2.8). Genes: Dper\GL25199 (Dper_GL25199, B4GRG9)
  alpha-D-mannose 1-phosphate = D-mannose 6-phosphate [RHEA:11140]

Not placed at a step:
Other members. Genes: Dper\GL21618 (Dper_GL21618, B4GFI5), Dper\GL26959 (Dper_GL26959, B4IS39)
